EMBL GEMs Chloroflexus aurantiacus J 10 fl: 4 hydroxyphenylacetate catabolism
Organism: Chloroflexus aurantiacus J 10 fl
6 reactions and 5 genes.
The model file names no subsystems; reactions are grouped by the subsystem or pathway that their identifiers have in BiGG, VMH, KEGG or MetaCyc, so a group may be only a fragment of its pathway.

1. 2hh24dd hydratase (2HH24DDH)
   H2O + 2-Hydroxyhepta-2-4-dienedioate => 4-Hydroxy-2-ketopimelate  (cytosol)

2. 4h2kpi Lyase (4H2KPILY), EC 4.1.2.52
   4-Hydroxy-2-ketopimelate => Pyruvate + Succinic semialdehyde  (cytosol)
   Genes: YP_001635177.1

3. 4 hydroxyphenylacetate 3 monooxygenase FADH2 (4HOXPACMOF), EC 1.14.14.9
   Flavin adenine dinucleotide reduced + O2 + 4-Hydroxyphenylacetate => Flavin adenine dinucleotide oxidized + H2O + 3-4-Dihydroxyphenylacetate  (cytosol)
   Genes: YP_001634964.1

4. 3 4 dihydroxyphenylacetate 2 3 dioxygenase (DHPDO), EC 1.13.11.15
   O2 + 3-4-Dihydroxyphenylacetate => H+ + 2-Hydroxy-5-carboxymethylmuconate-Semialdehyde  (cytosol)

5. 4 carboxy 2 hydroxymuconate 6 semialdehyde dehydrogenase (CMCMSAD), EC 1.2.1.60
   H2O + Nicotinamide adenine dinucleotide + 2-Hydroxy-5-carboxymethylmuconate-Semialdehyde => 2 H+ + Nicotinamide adenine dinucleotide - reduced + 5-Carboxymethyl-2-hydroxymuconate  (cytosol)
   Genes: YP_001634973.1

6. 4 hydroxyphenylacetate 3 monooxygenase nadh (HPA3MO), EC 1.14.14.9
   H+ + Nicotinamide adenine dinucleotide - reduced + O2 + 4-Hydroxyphenylacetate => H2O + Nicotinamide adenine dinucleotide + 3-4-Dihydroxyphenylacetate  (cytosol)
   Genes: YP_001634042.1 or YP_001634964.1 or (YP_001634169.1 and YP_001634964.1)

Genes: YP_001635177.1, YP_001634964.1, YP_001634973.1, YP_001634042.1, YP_001634169.1